Tricarboxylic acid cycle in Methanobrevibacter smithii ATCC 35061

Class: Carbohydrate metabolism. Proteins placed by automatic annotation (unreviewed entries).

Sub-pathway: succinate from succinyl-CoA (ligase route)
Step 1 of 1: succinate--CoA ligase (ADP-forming) (EC 6.2.1.5); succinate--CoA ligase (GDP-forming) (EC 6.2.1.4). Genes: sucD (Msm_0228, A5UJQ5), sucC (Msm_0924, A5ULQ1)
  succinate + ATP + CoA = succinyl-CoA + ADP + phosphate [RHEA:17661]
  GTP + succinate + CoA = succinyl-CoA + GDP + phosphate [RHEA:22120]
